A KEGG organism pathway
Organism: Lycorma delicatula (spotted lanternfly) (Eukaryotes > Animals > Insects > other Insecta)
Genes are placed on KEGG's reference pathway by orthology. The organism may not use every step.
Only part of this genome's gene assignments is listed here.

## Reaction sequence 1
1. L-Leucine <=> 4-Methyl-2-oxopentanoate. L-Leucine + 2-Oxoglutarate <=> 4-Methyl-2-oxopentanoate + L-Glutamate (R01090, EC 2.6.1.42). Catalysed by branched-chain amino acid aminotransferase: Bcat (142332543).
2. 4-Methyl-2-oxopentanoate + Enzyme N6-(lipoyl)lysine => [Dihydrolipoyllysine-residue (2-methylpropanoyl)transferase] S-(3-methylbutanoyl)dihydrolipoyllysine. 4-Methyl-2-oxopentanoate + Thiamin diphosphate <=> 3-Methyl-1-hydroxybutyl-ThPP + CO2 (R07601, EC 1.2.4.4). Catalysed by 2-oxoisovalerate dehydrogenase E1 component subunit alpha: BckdhA (142328081); 2-oxoisovalerate dehydrogenase E1 component subunit beta: BckdhB (142329775). Then: 3-Methyl-1-hydroxybutyl-ThPP + Enzyme N6-(lipoyl)lysine <=> [Dihydrolipoyllysine-residue (2-methylpropanoyl)transferase] S-(3-methylbutanoyl)dihydrolipoyllysine + Thiamin diphosphate (R07602, EC 1.2.4.4). Catalysed by 2-oxoisovalerate dehydrogenase E1 component subunit alpha: BckdhA; 2-oxoisovalerate dehydrogenase E1 component subunit beta: BckdhB.
3. [Dihydrolipoyllysine-residue (2-methylpropanoyl)transferase] S-(3-methylbutanoyl)dihydrolipoyllysine => 3-Methylbutanoyl-CoA + Enzyme N6-(dihydrolipoyl)lysine. 3-Methylbutanoyl-CoA + Enzyme N6-(dihydrolipoyl)lysine <=> CoA + [Dihydrolipoyllysine-residue (2-methylpropanoyl)transferase] S-(3-methylbutanoyl)dihydrolipoyllysine (R04097, EC 2.3.1.168). Catalysed by 2-oxoisovalerate dehydrogenase E2 component (dihydrolipoyl transacylase): Dbct (142327513).
4. Enzyme N6-(dihydrolipoyl)lysine => Enzyme N6-(lipoyl)lysine. Enzyme N6-(dihydrolipoyl)lysine + NAD+ <=> Enzyme N6-(lipoyl)lysine + NADH + H+ (R07618, EC 1.8.1.4). Catalysed by dihydrolipoyl dehydrogenase: 142333441.
5. From the product of step 3: 3-Methylbutanoyl-CoA => 3-Methylcrotonyl-CoA. 3-Methylbutanoyl-CoA + FAD <=> 3-Methylcrotonyl-CoA + FADH2 (R04095, EC 1.3.8.7). Catalysed by acyl-CoA dehydrogenase: Mcad (142329588).
6. 3-Methylcrotonyl-CoA => 3-Methylglutaconyl-CoA. ATP + 3-Methylcrotonyl-CoA + HCO3- <=> ADP + Orthophosphate + 3-Methylglutaconyl-CoA (R04138, EC 6.4.1.4). Catalysed by 3-methylcrotonyl-CoA carboxylase alpha subunit: Mccc1 (142333014); 3-methylcrotonyl-CoA carboxylase beta subunit: Mccc2 (142323671).
7. 3-Methylglutaconyl-CoA <=> (S)-3-Hydroxy-3-methylglutaryl-CoA. (S)-3-Hydroxy-3-methylglutaryl-CoA <=> 3-Methylglutaconyl-CoA + H2O (R02085, EC 4.2.1.18). Catalysed by methylglutaconyl-CoA hydratase: 142330582.
8. (S)-3-Hydroxy-3-methylglutaryl-CoA => Acetoacetate. (S)-3-Hydroxy-3-methylglutaryl-CoA <=> Acetyl-CoA + Acetoacetate (R01360, EC 4.1.3.4). Catalysed by hydroxymethylglutaryl-CoA lyase: Hmgcl (142319326).

## Further reactions
- Propanoyl-CoA => (S)-Methylmalonyl-CoA. ATP + Propanoyl-CoA + HCO3- <=> ADP + Orthophosphate + (S)-Methylmalonyl-CoA (R01859, EC 6.4.1.3). Catalysed by propionyl-CoA carboxylase alpha subunit: 142318954; propionyl-CoA carboxylase beta subunit: 142321961.
- 3-Methyl-2-oxobutanoic acid + Thiamin diphosphate => 2-Methyl-1-hydroxypropyl-ThPP. 3-Methyl-2-oxobutanoic acid + Thiamin diphosphate <=> 2-Methyl-1-hydroxypropyl-ThPP + CO2 (R07599, EC 1.2.4.4). Catalysed by 2-oxoisovalerate dehydrogenase E1 component subunit alpha: BckdhA; 2-oxoisovalerate dehydrogenase E1 component subunit beta: BckdhB.
- 2-Methyl-1-hydroxypropyl-ThPP + Enzyme N6-(lipoyl)lysine <=> [Dihydrolipoyllysine-residue (2-methylpropanoyl)transferase] S-(2-methylpropanoyl)dihydrolipoyllysine + Thiamin diphosphate (R07600, EC 1.2.4.4). Catalysed by 2-oxoisovalerate dehydrogenase E1 component subunit alpha: BckdhA; 2-oxoisovalerate dehydrogenase E1 component subunit beta: BckdhB.
- (S)-3-Methyl-2-oxopentanoic acid + Thiamin diphosphate => 2-Methyl-1-hydroxybutyl-ThPP. (S)-3-Methyl-2-oxopentanoic acid + Thiamin diphosphate <=> 2-Methyl-1-hydroxybutyl-ThPP + CO2 (R07603, EC 1.2.4.4). Catalysed by 2-oxoisovalerate dehydrogenase E1 component subunit alpha: BckdhA; 2-oxoisovalerate dehydrogenase E1 component subunit beta: BckdhB.
- Enzyme N6-(lipoyl)lysine + 2-Methyl-1-hydroxybutyl-ThPP => [Dihydrolipoyllysine-residue (2-methylpropanoyl)transferase] S-(2-methylbutanoyl)dihydrolipoyllysine + Thiamin diphosphate. 2-Methyl-1-hydroxybutyl-ThPP + Enzyme N6-(lipoyl)lysine <=> [Dihydrolipoyllysine-residue (2-methylpropanoyl)transferase] S-(2-methylbutanoyl)dihydrolipoyllysine + Thiamin diphosphate (R07604, EC 1.2.4.4). Catalysed by 2-oxoisovalerate dehydrogenase E1 component subunit alpha: BckdhA; 2-oxoisovalerate dehydrogenase E1 component subunit beta: BckdhB.
- [Dihydrolipoyllysine-residue (2-methylpropanoyl)transferase] S-(2-methylbutanoyl)dihydrolipoyllysine => (S)-2-Methylbutanoyl-CoA + Enzyme N6-(dihydrolipoyl)lysine. (S)-2-Methylbutanoyl-CoA + Enzyme N6-(dihydrolipoyl)lysine <=> CoA + [Dihydrolipoyllysine-residue (2-methylpropanoyl)transferase] S-(2-methylbutanoyl)dihydrolipoyllysine (R03174, EC 2.3.1.168). Catalysed by 2-oxoisovalerate dehydrogenase E2 component (dihydrolipoyl transacylase): Dbct.
- (S)-2-Methylbutanoyl-CoA => 2-Methylbut-2-enoyl-CoA. (S)-2-Methylbutanoyl-CoA + Acceptor <=> 2-Methylbut-2-enoyl-CoA + Reduced acceptor (R03172, EC 1.3.8.1, 1.3.8.5, 1.3.8.7). Catalysed by butyryl-CoA dehydrogenase: Arc42 (142323101), 142334221; acyl-CoA dehydrogenase: Mcad; short-chain 2-methylacyl-CoA dehydrogenase: 142324793.
- 2-Methylbut-2-enoyl-CoA => (2S,3S)-3-Hydroxy-2-methylbutanoyl-CoA. (2S,3S)-3-Hydroxy-2-methylbutanoyl-CoA <=> 2-Methylbut-2-enoyl-CoA + H2O (R04204, EC 4.2.1.17). Catalysed by enoyl-CoA hydratase: Echs1 (142326285); enoyl-CoA hydratase / long-chain 3-hydroxyacyl-CoA dehydrogenase: Mtpalpha (142319782).
- (2S,3S)-3-Hydroxy-2-methylbutanoyl-CoA <=> 2-Methylacetoacetyl-CoA. (2S,3S)-3-Hydroxy-2-methylbutanoyl-CoA + NAD+ <=> 2-Methylacetoacetyl-CoA + NADH + H+ (R04203, EC 1.1.1.178, 1.1.1.35). Catalysed by 3-hydroxyacyl-CoA dehydrogenase: 142331420; 3-hydroxyacyl-CoA dehydrogenase / 3-hydroxy-2-methylbutyryl-CoA dehydrogenase: scu (142327319).
- 2-Methylacetoacetyl-CoA => Propanoyl-CoA + Acetyl-CoA. Propanoyl-CoA + Acetyl-CoA <=> CoA + 2-Methylacetoacetyl-CoA (R00927, EC 2.3.1.16). Catalysed by acetyl-CoA acyltransferase 2: yip2 (142322120); acetyl-CoA acyltransferase: Mtpbeta (142328096).
- Acetyl-CoA <=> Acetoacetyl-CoA. 2 Acetyl-CoA <=> CoA + Acetoacetyl-CoA (R00238, EC 2.3.1.16, 2.3.1.9). Catalysed by acetyl-CoA C-acetyltransferase: Acat1 (142327339), Acat2 (142327558); acetyl-CoA acyltransferase 2: yip2; acetyl-CoA acyltransferase: Mtpbeta.
- Acetyl-CoA + Acetoacetyl-CoA => (S)-3-Hydroxy-3-methylglutaryl-CoA. (S)-3-Hydroxy-3-methylglutaryl-CoA + CoA <=> Acetyl-CoA + H2O + Acetoacetyl-CoA (R01978, EC 2.3.3.10). Catalysed by hydroxymethylglutaryl-CoA synthase: Hmgs (142333213).
- [Dihydrolipoyllysine-residue (2-methylpropanoyl)transferase] S-(2-methylpropanoyl)dihydrolipoyllysine => 2-Methylpropanoyl-CoA + Enzyme N6-(dihydrolipoyl)lysine. 2-Methylpropanoyl-CoA + Enzyme N6-(dihydrolipoyl)lysine <=> CoA + [Dihydrolipoyllysine-residue (2-methylpropanoyl)transferase] S-(2-methylpropanoyl)dihydrolipoyllysine (R02662, EC 2.3.1.168). Catalysed by 2-oxoisovalerate dehydrogenase E2 component (dihydrolipoyl transacylase): Dbct.
- 2-Methylpropanoyl-CoA => 2-Methylprop-2-enoyl-CoA. 2-Methylpropanoyl-CoA + Acceptor <=> 2-Methylprop-2-enoyl-CoA + Reduced acceptor (R02661, EC 1.3.8.1, 1.3.8.5, 1.3.8.7). Catalysed by butyryl-CoA dehydrogenase: Arc42, 142334221; acyl-CoA dehydrogenase: Mcad; short-chain 2-methylacyl-CoA dehydrogenase: 142324793.
- 2-Methylprop-2-enoyl-CoA => (S)-3-Hydroxyisobutyryl-CoA. 2-Methylprop-2-enoyl-CoA + H2O <=> (S)-3-Hydroxyisobutyryl-CoA (R04224, EC 4.2.1.17). Catalysed by enoyl-CoA hydratase: Echs1; enoyl-CoA hydratase / long-chain 3-hydroxyacyl-CoA dehydrogenase: Mtpalpha.
- (S)-3-Hydroxyisobutyryl-CoA => (S)-3-Hydroxyisobutyrate. (S)-3-Hydroxyisobutyryl-CoA + H2O <=> CoA + (S)-3-Hydroxyisobutyrate (R05064, EC 3.1.2.4). Catalysed by 3-hydroxyisobutyryl-CoA hydrolase: Hibch (142321568).
- (S)-3-Hydroxyisobutyrate <=> (S)-Methylmalonate semialdehyde. (S)-3-Hydroxyisobutyrate + NAD+ <=> (S)-Methylmalonate semialdehyde + NADH + H+ (R05066, EC 1.1.1.31). Catalysed by 3-hydroxyisobutyrate dehydrogenase: 142325327.
- (S)-Methylmalonate semialdehyde => Methylmalonate. (S)-Methylmalonate semialdehyde + NAD+ + H2O <=> Methylmalonate + NADH + H+ (R03869, EC 1.2.1.3). Catalysed by aldehyde dehydrogenase (NAD+): Aldh (142321880), 142333005; aldehyde dehydrogenase family 7 member A1: Aldh7A1 (142323785).
- Methylmalonate => (R)-Methylmalonyl-CoA. Methylmalonate + CoA + ATP <=> (R)-Methylmalonyl-CoA + AMP + Diphosphate (R03383, EC 6.2.1.-). Catalysed by malonyl-CoA/methylmalonyl-CoA synthetase: Acsf3 (142334438).
- 3-Methylcrotonyl-CoA <=> 3-Hydroxyisovaleryl-CoA. 3-Hydroxyisovaleryl-CoA <=> 3-Methylcrotonyl-CoA + H2O (R04137, EC 4.2.1.17). Catalysed by enoyl-CoA hydratase: Echs1; enoyl-CoA hydratase / long-chain 3-hydroxyacyl-CoA dehydrogenase: Mtpalpha.
- Acetoacetate <=> Acetoacetyl-CoA. Succinyl-CoA + Acetoacetate <=> Succinate + Acetoacetyl-CoA (R00410, EC 2.8.3.5). Catalysed by 3-oxoacid CoA-transferase: SCOT (142333021).
- L-Valine <=> 3-Methyl-2-oxobutanoic acid. L-Valine + 2-Oxoglutarate <=> 3-Methyl-2-oxobutanoic acid + L-Glutamate (R01214, EC 2.6.1.42). Catalysed by branched-chain amino acid aminotransferase: Bcat.
- (R)-3-Amino-2-methylpropanoate <=> 2-Methyl-3-oxopropanoate. (R)-3-Amino-2-methylpropanoate + Pyruvate <=> 2-Methyl-3-oxopropanoate + L-Alanine (R02050, EC 2.6.1.40). Catalysed by alanine-glyoxylate transaminase / (R)-3-amino-2-methylpropionate-pyruvate transaminase: 142326706.
- 2-Methyl-3-oxopropanoate => Propanoyl-CoA. 2-Methyl-3-oxopropanoate + CoA + NAD+ <=> Propanoyl-CoA + CO2 + NADH + H+ (R00922, EC 1.2.1.27). Catalysed by malonate-semialdehyde dehydrogenase (acetylating) / methylmalonate-semialdehyde dehydrogenase: 142331457.
- L-Isoleucine <=> (S)-3-Methyl-2-oxopentanoic acid. L-Isoleucine + 2-Oxoglutarate <=> (S)-3-Methyl-2-oxopentanoic acid + L-Glutamate (R02199, EC 2.6.1.42). Catalysed by branched-chain amino acid aminotransferase: Bcat.
- L-3-Aminoisobutanoate <=> (S)-Methylmalonate semialdehyde. L-3-Aminoisobutanoate + 2-Oxoglutarate <=> (S)-Methylmalonate semialdehyde + L-Glutamate (R04188, EC 2.6.1.22). Catalysed by 4-aminobutyrate aminotransferase / (S)-3-amino-2-methylpropionate transaminase: 142322690, Gabat (142323963).

The pathway described above: Valine, leucine and isoleucine degradation - Lycorma delicatula (spotted lanternfly)
KEGG pathway lda00280
Class: Metabolism > Amino acid metabolism

## Modules complete in this genome
- Leucine degradation, leucine => acetoacetate + acetyl-CoA (M00036)
